# bmpr1bb+acvr2bb
Organism: Danio rerio

Ligands in cell-cell communication lists:
1. bmp2a: listed by CellChatDB; BMP signalling; secreted signaling; KEGG: mmu04350; PMID 26893264
2. bmp2b: listed by CellChatDB; BMP signalling; secreted signaling; KEGG: mmu04350; PMID 26893264
3. bmp4: listed by CellChatDB; BMP signalling; secreted signaling; KEGG: mmu04350; PMID 26893264
4. bmp5: listed by CellChatDB; BMP signalling; secreted signaling; KEGG: mmu04350; PMID 26893264
5. bmp6: listed by CellChatDB; BMP signalling; secreted signaling; KEGG: mmu04350; PMID 26893264
6. bmp7a: listed by CellChatDB; BMP signalling; secreted signaling; KEGG: mmu04350; PMID 26893264
7. bmp7b: listed by CellChatDB; BMP signalling; secreted signaling; KEGG: mmu04350; PMID 26893264
8. gdf5: listed by CellChatDB; BMP signalling; secreted signaling; KEGG: mmu04350; PMID 26893264
9. gdf7: listed by CellChatDB; BMP signalling; secreted signaling; KEGG: mmu04350; PMID 26893264